MapMan bin: Cell wall organisation > cell wall proteins > hydroxyproline-rich glycoprotein activities > arabinogalactan-protein activities > arabinogalactan protein glycosylation
Species: Lotus japonicus
Database: MapMan bin assignment (PLAZA 5.0)
Identifier: 21.4.1.1.5
Parent bin: Cell wall organisation > cell wall proteins > hydroxyproline-rich glycoprotein activities > arabinogalactan-protein activities
Child terms with annotated genes: Cell wall organisation > cell wall proteins > hydroxyproline-rich glycoprotein activities > arabinogalactan-protein activities > arabinogalactan protein glycosylation > hydroxyproline O-galactosyltransferase (GALT) (6); Cell wall organisation > cell wall proteins > hydroxyproline-rich glycoprotein activities > arabinogalactan-protein activities > arabinogalactan protein glycosylation > hydroxyproline-O-galactosyltransferase (HPGT) (3)

Cell wall organisation > cell wall proteins > hydroxyproline-rich glycoprotein activities > arabinogalactan-protein activities > arabinogalactan protein glycosylation > hydroxyproline O-galactosyltransferase (GALT) (6):
- Lj1g0026837
- Lj2g0006195
- Lj4g0009975
- Lj4g0020613
- Lj4g0025372
- Lj6g0007135

Cell wall organisation > cell wall proteins > hydroxyproline-rich glycoprotein activities > arabinogalactan-protein activities > arabinogalactan protein glycosylation > hydroxyproline-O-galactosyltransferase (HPGT) (3):
- Lj1g0005188
- Lj5g0000071
- LjContig00312_ERROPOS870357g0024732
